Organism: Nocardioides marinus. Proteins placed by automatic annotation (unreviewed entries).

Sub-pathway: 2-hydroxy-3-oxobutyl phosphate from D-ribulose 5-phosphate
Step 1 of 1: 3,4-dihydroxy-2-butanone-4-phosphate synthase (EC 4.1.99.12); GTP cyclohydrolase II (EC 3.5.4.25). Genes: ribBA (BKA05_001967, A0A7Y9YFQ7)
  D-ribulose 5-phosphate = (2S)-2-hydroxy-3-oxobutyl phosphate + formate + H(+) [RHEA:18457]
  GTP + 4 H2O = 2,5-diamino-6-hydroxy-4-(5-phosphoribosylamino)-pyrimidine + formate + 2 phosphate + 3 H(+) [RHEA:23704]

Sub-pathway: 5-amino-6-(D-ribitylamino)uracil from GTP
Step 2 of 4: diaminohydroxyphosphoribosylaminopyrimidine deaminase (EC 3.5.4.26); 5-amino-6-(5-phosphoribosylamino)uracil reductase (EC 1.1.1.193). Genes: BKA05_001969 (A0A7Y9YEZ6)
  2,5-diamino-6-hydroxy-4-(5-phosphoribosylamino)-pyrimidine + H2O + H(+) = 5-amino-6-(5-phospho-D-ribosylamino)uracil + NH4(+) [RHEA:21868]
  5-amino-6-(5-phospho-D-ribitylamino)uracil + NADP(+) = 5-amino-6-(5-phospho-D-ribosylamino)uracil + NADPH + H(+) [RHEA:17845]

Sub-pathway: riboflavin from 2-hydroxy-3-oxobutyl phosphate and 5-amino-6-(D-ribitylamino)uracil
Step 1 of 2: 6,7-dimethyl-8-ribityllumazine synthase (EC 2.5.1.78). Genes: ribH (BKA05_001966, A0A7Z0C4U7)
  (2S)-2-hydroxy-3-oxobutyl phosphate + 5-amino-6-(D-ribitylamino)uracil = 6,7-dimethyl-8-(1-D-ribityl)lumazine + phosphate + 2 H2O + H(+) [RHEA:26152]

Pathway: riboflavin biosynthesis (cofactor biosynthesis) in Nocardioides marinus.
